Glutathione metabolism in Mesocricetus auratus

Class: Sulfur metabolism. Proteins placed by automatic annotation (unreviewed entries).

Member: glutathione gamma-glutamate hydrolase (EC 3.4.19.13); gamma-glutamyltransferase (EC 2.3.2.2); leukotriene-C4 hydrolase (EC 3.4.19.14). Genes: Ggt1 (A0A1U7QC61)
  glutathione + H2O = L-cysteinylglycine + L-glutamate [RHEA:28807]
  an N-terminal (5-L-glutamyl)-[peptide] + an alpha-amino acid = 5-L-glutamyl amino acid + an N-terminal L-alpha-aminoacyl-[peptide] [RHEA:23904]
  an S-substituted glutathione + H2O = an S-substituted L-cysteinylglycine + L-glutamate [RHEA:59468]
  leukotriene C4 + H2O = leukotriene D4 + L-glutamate [RHEA:31563]
  (13R)-S-glutathionyl-(14S)-hydroxy-(4Z,7Z,9E,11E,16Z,19Z)-docosahexaenoate + H2O = (13R)-S-cysteinylglycyl-(14S)-hydroxy-(4Z,7Z,9E,11E,16Z,19Z)-docosahexaenoate + L-glutamate [RHEA:53512]
Member: glutathione gamma-glutamate hydrolase (EC 3.4.19.13); gamma-glutamyltransferase (EC 2.3.2.2); leukotriene-C4 hydrolase (EC 3.4.19.14). Genes: Ggt5 (A0A1U8BT55)
  an S-substituted glutathione + H2O = an S-substituted L-cysteinylglycine + L-glutamate [RHEA:59468]
  an N-terminal (5-L-glutamyl)-[peptide] + an alpha-amino acid = 5-L-glutamyl amino acid + an N-terminal L-alpha-aminoacyl-[peptide] [RHEA:23904]
  glutathione + H2O = L-cysteinylglycine + L-glutamate [RHEA:28807]
  leukotriene C4 + H2O = leukotriene D4 + L-glutamate [RHEA:31563]
  S-[(2E,6E,10E)-geranylgeranyl]-L-glutathione + H2O = S-[(2E,6E,10E)-geranylgeranyl]-L-cysteinylglycine + L-glutamate [RHEA:65120]
Member: glutathione gamma-glutamate hydrolase (EC 3.4.19.13). Genes: Ggt5 (A0A3Q0CR58)
  an S-substituted glutathione + H2O = an S-substituted L-cysteinylglycine + L-glutamate [RHEA:59468]
  glutathione + H2O = L-cysteinylglycine + L-glutamate [RHEA:28807]
